IMP biosynthesis via de novo pathway in Pelobium manganitolerans

Class: Purine metabolism. Proteins placed by automatic annotation (unreviewed entries).

Sub-pathway: IMP from 5-formamido-1-(5-phospho-D-ribosyl)imidazole-4-carboxamide
Step 1 of 1: IMP cyclohydrolase (EC 3.5.4.10); phosphoribosylaminoimidazolecarboxamide formyltransferase (EC 2.1.2.3). Genes: purH (BCY91_15180, A0A419S9H9)
  IMP + H2O = 5-formamido-1-(5-phospho-D-ribosyl)imidazole-4-carboxamide [RHEA:18445]
  (6R)-10-formyltetrahydrofolate + 5-amino-1-(5-phospho-beta-D-ribosyl)imidazole-4-carboxamide = 5-formamido-1-(5-phospho-D-ribosyl)imidazole-4-carboxamide + (6S)-5,6,7,8-tetrahydrofolate [RHEA:22192]

Sub-pathway: N(1)-(5-phospho-D-ribosyl)glycinamide from 5-phospho-alpha-D-ribose 1-diphosphate
Step 2 of 2: phosphoribosylamine--glycine ligase (EC 6.3.4.13). Genes: purD (BCY91_01310, A0A419SBT2)
  5-phospho-beta-D-ribosylamine + glycine + ATP = N(1)-(5-phospho-beta-D-ribosyl)glycinamide + ADP + phosphate + H(+) [RHEA:17453]

Sub-pathway: N(2)-formyl-N(1)-(5-phospho-D-ribosyl)glycinamide from N(1)-(5-phospho-D-ribosyl)glycinamide (10-formyl THF route)
Step 1 of 1: phosphoribosylglycinamide formyltransferase 1 (EC 2.1.2.2). Genes: purN (BCY91_15190, A0A419S9H3)
  N(1)-(5-phospho-beta-D-ribosyl)glycinamide + (6R)-10-formyltetrahydrofolate = N(2)-formyl-N(1)-(5-phospho-beta-D-ribosyl)glycinamide + (6S)-5,6,7,8-tetrahydrofolate + H(+) [RHEA:15053]

Sub-pathway: 5-amino-1-(5-phospho-D-ribosyl)imidazole from N(2)-formyl-N(1)-(5-phospho-D-ribosyl)glycinamide
Step 1 of 2: phosphoribosylformylglycinamidine synthase (EC 6.3.5.3). Genes: purL (BCY91_10140, A0A419S2V8)
  N(2)-formyl-N(1)-(5-phospho-beta-D-ribosyl)glycinamide + L-glutamine + ATP + H2O = 2-formamido-N(1)-(5-O-phospho-beta-D-ribosyl)acetamidine + L-glutamate + ADP + phosphate + H(+) [RHEA:17129]
Step 2 of 2: phosphoribosylformylglycinamidine cyclo-ligase (EC 6.3.3.1). Genes: BCY91_14205 (A0A419SA13)
  2-formamido-N(1)-(5-O-phospho-beta-D-ribosyl)acetamidine + ATP = 5-amino-1-(5-phospho-beta-D-ribosyl)imidazole + ADP + phosphate + H(+) [RHEA:23032]

Sub-pathway: 5-amino-1-(5-phospho-D-ribosyl)imidazole-4-carboxylate from 5-amino-1-(5-phospho-D-ribosyl)imidazole (N5-CAIR route)
Step 1 of 2: 5-(carboxyamino)imidazole ribonucleotide synthase (EC 6.3.4.18). Genes: purK (BCY91_05260, A0A419S611)
  5-amino-1-(5-phospho-beta-D-ribosyl)imidazole + hydrogencarbonate + ATP = 5-carboxyamino-1-(5-phospho-D-ribosyl)imidazole + ADP + phosphate + 2 H(+) [RHEA:19317]
Step 2 of 2: 5-(carboxyamino)imidazole ribonucleotide mutase (EC 5.4.99.18). Genes: purE (BCY91_05255, A0A419S5Z7)
  5-carboxyamino-1-(5-phospho-D-ribosyl)imidazole + H(+) = 5-amino-1-(5-phospho-D-ribosyl)imidazole-4-carboxylate [RHEA:13193]

Sub-pathway: 5-amino-1-(5-phospho-D-ribosyl)imidazole-4-carboxamide from 5-amino-1-(5-phospho-D-ribosyl)imidazole-4-carboxylate
Step 1 of 2: phosphoribosylaminoimidazolesuccinocarboxamide synthase (EC 6.3.2.6). Genes: purC (BCY91_09930, A0A419S3K7)
  5-amino-1-(5-phospho-D-ribosyl)imidazole-4-carboxylate + L-aspartate + ATP = (2S)-2-[5-amino-1-(5-phospho-beta-D-ribosyl)imidazole-4-carboxamido]succinate + ADP + phosphate + 2 H(+) [RHEA:22628]
Step 2 of 2: adenylosuccinate lyase (EC 4.3.2.2). Genes: BCY91_04675 (A0A419S5P5)
  N(6)-(1,2-dicarboxyethyl)-AMP = fumarate + AMP [RHEA:16853]
  (2S)-2-[5-amino-1-(5-phospho-beta-D-ribosyl)imidazole-4-carboxamido]succinate = 5-amino-1-(5-phospho-beta-D-ribosyl)imidazole-4-carboxamide + fumarate [RHEA:23920]
